A KEGG organism pathway
Organism: Streptomyces dengpaensis (Prokaryotes > Bacteria > Actinomycetota > Streptomyces)
The steps and any description are KEGG's general ones. This genome's genes are matched to them by orthology.

[Reactions]
Demethylphosphinothricin => N-Acetyldemethylphosphinothricin. Demethylphosphinothricin + Acetyl-CoA <=> N-Acetyldemethylphosphinothricin + CoA (R08871, EC 2.3.1.183). Catalysed by phosphinothricin acetyltransferase: C4B68_23120.
L-Phosphinothricin => N-Acetylphosphinothricin. Acetyl-CoA + L-Phosphinothricin <=> CoA + N-Acetylphosphinothricin (R08938, EC 2.3.1.183). Catalysed by phosphinothricin acetyltransferase: C4B68_23120.
N-Monomethyl-2-aminoethylphosphonate => Phosphonoacetaldehyde. N-Monomethyl-2-aminoethylphosphonate + Oxygen + H2O <=> Phosphonoacetaldehyde + Methylamine + Hydrogen peroxide (R13384, EC 1.5.3.27). Catalysed by 2-(methylaminoethyl)phosphonate oxidase: C4B68_25385.
2-Aminoethylphosphonate => Phosphonoacetaldehyde. 2-Aminoethylphosphonate + Oxygen + H2O <=> Phosphonoacetaldehyde + Ammonia + Hydrogen peroxide (R13389, EC 1.5.3.27). Catalysed by 2-(methylaminoethyl)phosphonate oxidase: C4B68_25385.

This pathway is Phosphonate and phosphinate metabolism - Streptomyces dengpaensis.
KEGG pathway sdx00440
Class: Metabolism > Metabolism of other amino acids
